Organism: Kitasatospora xanthocidica. Proteins placed by automatic annotation (unreviewed entries).

Sub-pathway: 7,8-diaminononanoate from 8-amino-7-oxononanoate (SAM route)
Step 1 of 1: adenosylmethionine--8-amino-7-oxononanoate transaminase (EC 2.6.1.62). Genes: bioA (DR950_09705, A0A372ZS14)
  (8S)-8-amino-7-oxononanoate + S-adenosyl-L-methionine = S-adenosyl-4-methylsulfanyl-2-oxobutanoate + (7R,8S)-7,8-diammoniononanoate [RHEA:16861]

Sub-pathway: biotin from 7,8-diaminononanoate
Step 1 of 2: dethiobiotin synthase (EC 6.3.3.3). Genes: bioD (DR950_09710, A0A372ZQ45)
  (7R,8S)-7,8-diammoniononanoate + CO2 + ATP = (4R,5S)-dethiobiotin + ADP + phosphate + 3 H(+) [RHEA:15805]
Step 2 of 2: biotin synthase (EC 2.8.1.6). Genes: bioB (DR950_09700, A0A372ZQ85)
  (4R,5S)-dethiobiotin + (sulfur carrier)-SH + 2 reduced [2Fe-2S]-[ferredoxin] + 2 S-adenosyl-L-methionine = (sulfur carrier)-H + biotin + 2 5'-deoxyadenosine + 2 L-methionine + 2 oxidized [2Fe-2S]-[ferredoxin] [RHEA:22060]

Pathway: biotin biosynthesis (cofactor biosynthesis) in Kitasatospora xanthocidica.
